L-phenylalanine degradation in Kaistella flava (ex Peng et al. 2021)

Class: Amino-acid degradation. Proteins placed by automatic annotation (unreviewed entries).

Other members. Genes: fahA (Q73A0000_08935, A0A7M2Y8K9)
